# Steroid biosynthesis - Physeter macrocephalus (sperm whale)
KEGG pathway pcad00100
Organism: Physeter macrocephalus (sperm whale) (Eukaryotes > Animals > Mammals > Artiodactyla)
Genes are placed on KEGG's reference pathway by orthology. The organism may not use every step.
Class: Metabolism > Lipid metabolism

[Cholecalciferol biosynthesis (module M00103, complete in this genome)]
1. 7-Dehydrocholesterol => Vitamin D3. 7-Dehydrocholesterol + hn <=> Vitamin D3 (R03311). Non-enzymatic.
2. Vitamin D3 => Calcidiol. Calcidiol + [Oxidized NADPH---hemoprotein reductase] + H2O <=> Vitamin D3 + [Reduced NADPH---hemoprotein reductase] + Oxygen (R03611, EC 1.14.14.24). Catalysed by vitamin D 25-hydroxylase: CYP2R1 (102978739).
3. Calcidiol => Calcitriol. Calcidiol + 2 Reduced adrenal ferredoxin + 2 H+ + Oxygen <=> Calcitriol + Oxidized adrenal ferredoxin + H2O (R03610, EC 1.14.15.18). Catalysed by calcidiol 1-monooxygenase (25-hydroxyvitamin D3 1alpha-hydroxylase): CYP27B1 (102984886).

[Cholesterol biosynthesis, FPP => cholesterol (module M00101, partly present)]
1. trans,trans-Farnesyl diphosphate => Presqualene diphosphate. 2 trans,trans-Farnesyl diphosphate <=> Diphosphate + Presqualene diphosphate (R00702, EC 2.5.1.21). Catalysed by farnesyl-diphosphate farnesyltransferase: 102983337.
2. Presqualene diphosphate => Squalene. Presqualene diphosphate + NADPH + H+ <=> Diphosphate + Squalene + NADP+ (R02872, EC 2.5.1.21). Catalysed by farnesyl-diphosphate farnesyltransferase: 102983337.
3. Squalene => (S)-2,3-Epoxysqualene. Squalene + Oxygen + [Reduced NADPH---hemoprotein reductase] <=> (S)-2,3-Epoxysqualene + [Oxidized NADPH---hemoprotein reductase] + H2O (R02874, EC 1.14.14.17). Catalysed by squalene monooxygenase: SQLE (102996556).
4. (S)-2,3-Epoxysqualene => Lanosterol. Reaction R03199. No gene is listed for this step.
5. Lanosterol => 4,4-Dimethyl-5alpha-cholesta-8,14,24-trien-3beta-ol. Lanosterol + 3 [Reduced NADPH---hemoprotein reductase] + 3 Oxygen <=> 4,4-Dimethyl-5alpha-cholesta-8,14,24-trien-3beta-ol + Formate + 3 [Oxidized NADPH---hemoprotein reductase] + 4 H2O (R05640, EC 1.14.14.154). Catalysed by sterol 14alpha-demethylase: CYP51A1 (102992983).
6. 4,4-Dimethyl-5alpha-cholesta-8,14,24-trien-3beta-ol => 14-Demethyllanosterol. 14-Demethyllanosterol + NADP+ <=> 4,4-Dimethyl-5alpha-cholesta-8,14,24-trien-3beta-ol + NADPH + H+ (R05639, EC 1.3.1.70). Catalysed by Delta14-sterol reductase: TM7SF2 (102974913); Delta14-sterol reductase (lamin-B receptor): LBR (102981747).
7. 14-Demethyllanosterol => 4alpha-Methylzymosterol-4-carboxylate. 14-Demethyllanosterol + 6 Ferrocytochrome b5 + 3 Oxygen + 6 H+ <=> 4alpha-Methylzymosterol-4-carboxylate + 6 Ferricytochrome b5 + 4 H2O (R07509, EC 1.14.18.9). Catalysed by methylsterol monooxygenase: MSMO1 (102973299).
8. 4alpha-Methylzymosterol-4-carboxylate => 3-Keto-4-methylzymosterol. 4alpha-Methylzymosterol-4-carboxylate + NADP+ <=> 3-Keto-4-methylzymosterol + NADPH + H+ + CO2 (R07494, EC 1.1.1.170). Catalysed by sterol-4alpha-carboxylate 3-dehydrogenase (decarboxylating): NSDHL (102989952).
9. 3-Keto-4-methylzymosterol => 4alpha-Methylzymosterol. 3-Keto-4-methylzymosterol + NADPH + H+ <=> 4alpha-Methylzymosterol + NADP+ (R07495, EC 1.1.1.270). Catalysed by 17beta-estradiol 17-dehydrogenase / 3beta-hydroxysteroid 3-dehydrogenase: HSD17B7 (102984493).
10. 4alpha-Methylzymosterol => 4alpha-Carboxy-5alpha-cholesta-8,24-dien-3beta-ol. 4alpha-Methylzymosterol + 6 Ferrocytochrome b5 + 3 Oxygen + 6 H+ <=> 4alpha-Carboxy-5alpha-cholesta-8,24-dien-3beta-ol + 6 Ferricytochrome b5 + 4 H2O (R12403, EC 1.14.18.9). Catalysed by methylsterol monooxygenase: MSMO1.
11. 4alpha-Carboxy-5alpha-cholesta-8,24-dien-3beta-ol => Zymosterone. 4alpha-Carboxy-5alpha-cholesta-8,24-dien-3beta-ol + NADP+ <=> Zymosterone + NADPH + H+ + CO2 (R12404, EC 1.1.1.170). Catalysed by sterol-4alpha-carboxylate 3-dehydrogenase (decarboxylating): NSDHL.
12. Zymosterone => Zymosterol. Zymosterone + NADPH + H+ <=> Zymosterol + NADP+ (R12405, EC 1.1.1.270). Catalysed by 17beta-estradiol 17-dehydrogenase / 3beta-hydroxysteroid 3-dehydrogenase: HSD17B7.
13. Zymosterol <=> 5alpha-Cholest-8-en-3beta-ol. Zymosterol + NADPH + H+ <=> 5alpha-Cholest-8-en-3beta-ol + NADP+ (R07498, EC 1.3.1.72). Catalysed by Delta24-sterol reductase: DHCR24 (102985159).
14. 5alpha-Cholest-8-en-3beta-ol => Lathosterol. Reaction R03353. No gene is listed for this step.
15. Lathosterol => 7-Dehydrocholesterol. Lathosterol + 2 Ferrocytochrome b5 + Oxygen + 2 H+ <=> 7-Dehydrocholesterol + 2 Ferricytochrome b5 + 2 H2O (R07215, EC 1.14.19.20). Catalysed by Delta7-sterol 5-desaturase: 102980120, SC5D (102994174).
16. 7-Dehydrocholesterol => Cholesterol. Cholesterol + NAD+ <=> 7-Dehydrocholesterol + NADH + H+ (R01451, EC 1.3.1.21). Catalysed by 7-dehydrocholesterol reductase: DHCR7 (102989395). Alternatively: Cholesterol + NADP+ <=> 7-Dehydrocholesterol + NADPH + H+ (R01456, EC 1.3.1.21). Catalysed by 7-dehydrocholesterol reductase: DHCR7.

[Further reactions]
- Obtusifoliol => 4alpha-Methyl-5alpha-ergosta-8,14,24(28)-trien-3beta-ol. Obtusifoliol + 3 [Reduced NADPH---hemoprotein reductase] + 3 Oxygen <=> 4alpha-Methyl-5alpha-ergosta-8,14,24(28)-trien-3beta-ol + Formate + 3 [Oxidized NADPH---hemoprotein reductase] + 4 H2O (R05731, EC 1.14.14.154). Catalysed by sterol 14alpha-demethylase: CYP51A1.
- 4alpha-Methyl-5alpha-ergosta-8,14,24(28)-trien-3beta-ol => 4alpha-Methylfecosterol. 4alpha-Methyl-5alpha-ergosta-8,14,24(28)-trien-3beta-ol + NADPH + H+ <=> 4alpha-Methylfecosterol + NADP+ (R07483, EC 1.3.1.70). Catalysed by Delta14-sterol reductase: TM7SF2.
- Delta7-Avenasterol => 5-Dehydroavenasterol. Delta7-Avenasterol + 2 Ferrocytochrome b5 + Oxygen + 2 H+ <=> 5-Dehydroavenasterol + 2 Ferricytochrome b5 + 2 H2O (R07486, EC 1.14.19.20). Catalysed by Delta7-sterol 5-desaturase: 102980120, SC5D.
- 5-Dehydroavenasterol <=> Isofucosterol (R07487, EC 1.3.1.21). Catalysed by 7-dehydrocholesterol reductase: DHCR7.
- Isofucosterol => beta-Sitosterol. Isofucosterol + NADPH + H+ <=> beta-Sitosterol + NADP+ (R07488, EC 1.3.1.-). Catalysed by Delta24-sterol reductase: DHCR24.
- Episterol => 5-Dehydroepisterol. Episterol + 2 Ferrocytochrome b5 + Oxygen + 2 H+ <=> 5-Dehydroepisterol + 2 Ferricytochrome b5 + 2 H2O (R07491, EC 1.14.19.20). Catalysed by Delta7-sterol 5-desaturase: 102980120, SC5D.
- 5-Dehydroepisterol <=> 24-Methylenecholesterol (R07492, EC 1.3.1.21). Catalysed by 7-dehydrocholesterol reductase: DHCR7.
- 24-Methylenecholesterol => Campesterol. 24-Methylenecholesterol + NADPH + H+ <=> Campesterol + NADP+ (R07493, EC 1.3.1.-). Catalysed by Delta24-sterol reductase: DHCR24.
- Episterol => 5,7,24(28)-Ergostatrienol. Episterol + 2 Ferrocytochrome b5 + Oxygen + 2 H+ <=> 5,7,24(28)-Ergostatrienol + 2 Ferricytochrome b5 + 2 H2O (R07505). Catalysed by Delta7-sterol 5-desaturase: 102980120, SC5D.
- 24-Methylenecholesterol => 24-epi-Campesterol. 24-Methylenecholesterol + NADPH + H+ <=> 24-epi-Campesterol + NADP+ (R11096, EC 1.3.1.-). Catalysed by Delta24-sterol reductase: DHCR24.
- Lanosterol <=> 24,25-Dihydrolanosterol. Lanosterol + NADPH + H+ <=> 24,25-Dihydrolanosterol + NADP+ (R03689, EC 1.3.1.72). Catalysed by Delta24-sterol reductase: DHCR24.
- Lanosterol => 4,4-Dimethyl-5alpha-cholesta-8,14,24-trien-3beta-ol. Lanosterol + 6 Reduced ferredoxin + 6 H+ + 3 Oxygen <=> 4,4-Dimethyl-5alpha-cholesta-8,14,24-trien-3beta-ol + Formate + 6 Oxidized ferredoxin + 4 H2O (R12323, EC 1.14.15.36). Catalysed by sterol 14alpha-demethylase: CYP51A1.
- 14-Demethyllanosterol <=> 4,4-Dimethyl-5alpha-cholesta-8-en-3beta-ol. 14-Demethyllanosterol + NADPH + H+ <=> 4,4-Dimethyl-5alpha-cholesta-8-en-3beta-ol + NADP+ (R07499, EC 1.3.1.72). Catalysed by Delta24-sterol reductase: DHCR24.
- 7-Dehydrodesmosterol <=> 7-Dehydrocholesterol. 7-Dehydrodesmosterol + NADPH + H+ <=> 7-Dehydrocholesterol + NADP+ (R07507, EC 1.3.1.72). Catalysed by Delta24-sterol reductase: DHCR24.
- Lathosterol <=> 5alpha-Cholesta-7,24-dien-3beta-ol. Lathosterol + NADP+ <=> 5alpha-Cholesta-7,24-dien-3beta-ol + NADPH + H+ (R05703, EC 1.3.1.72). Catalysed by Delta24-sterol reductase: DHCR24.
- Cholesterol <=> Desmosterol. Cholesterol + NADP+ <=> Desmosterol + H+ + NADPH (R01457, EC 1.3.1.72). Catalysed by Delta24-sterol reductase: DHCR24.
- Cholesterol <=> Cholesterol ester. Acyl-CoA + Cholesterol <=> CoA + Cholesterol ester (R01461, EC 2.3.1.26). Catalysed by sterol O-acyltransferase: SOAT2 (102977521), SOAT1 (102985612).
- Cholesterol ester => Cholesterol. Cholesterol ester + H2O <=> Cholesterol + Fatty acid (R01462, EC 3.1.1.13). Catalysed by lysosomal acid lipase/cholesteryl ester hydrolase: LIPA (102984345); bile salt-stimulated lipase: CEL (102992522).
- Calcidiol => Secalciferol. Calcidiol + 2 Reduced adrenal ferredoxin + 2 H+ + Oxygen <=> Secalciferol + 2 Oxidized adrenal ferredoxin + H2O (R09516, EC 1.14.15.16). Catalysed by vitamin D3 24-hydroxylase: CYP24A1 (102977275).
- Calcitriol => Calcitetrol. Calcitriol + 2 Reduced adrenal ferredoxin + 2 H+ + Oxygen <=> Calcitetrol + 2 Oxidized adrenal ferredoxin + H2O (R09515, EC 1.14.15.16). Catalysed by vitamin D3 24-hydroxylase: CYP24A1.

[Modules complete in this genome]
- Cholecalciferol biosynthesis (M00103)
